Cobalamin transport and metabolism - Thiolapillus brandeum
KEGG pathway tbn04980
Organism: Thiolapillus brandeum (Prokaryotes > Bacteria > other Gammaproteobacteria > Thiolapillus)
Derived from the reference map by orthology, which does not show that the pathway is active here.
Class: Organismal Systems > Digestive system

Interactions and regulation (reference wiring, genes placed by orthology):
Key: -> activation, -| inhibition, => induced expression, =| repressed expression, --- binding, -+- dissociation, ..> indirect effect, -/- lost interaction, ... state change.
TBH_C1079 [MMAB] -> Cob(II)alamin (binding/association)

Genes:
TBH_C1079: cob(I)alamin adenosyltransferase [K00798; EC 2.5.1.17]
TBH_C2747: 5-methyltetrahydrofolate--homocysteine methyltransferase [K00548; EC 2.1.1.13]
